Pathway: Terpenoid backbone biosynthesis - Thermomonas aquatica
KEGG pathway thes00900
Organism: Thermomonas aquatica (Prokaryotes > Bacteria > other Gammaproteobacteria > Thermomonas)
The steps and any description are KEGG's general ones. This genome's genes are matched to them by orthology.
Class: Metabolism > Metabolism of terpenoids and polyketides

## C5 isoprenoid biosynthesis, non-mevalonate pathway (module M00096, partly present)
1. D-Glyceraldehyde 3-phosphate + Pyruvate <=> 1-Deoxy-D-xylulose 5-phosphate. Pyruvate + D-Glyceraldehyde 3-phosphate <=> 1-Deoxy-D-xylulose 5-phosphate + CO2 (R05636, EC 2.2.1.7). Catalysed by 1-deoxy-D-xylulose-5-phosphate synthase: FHQ07_12720.
2. 1-Deoxy-D-xylulose 5-phosphate => 2-C-Methyl-D-erythritol 4-phosphate. 2-C-Methyl-D-erythritol 4-phosphate + NADP+ <=> 1-Deoxy-D-xylulose 5-phosphate + NADPH + H+ (R05688, EC 1.1.1.267). Catalysed by 1-deoxy-D-xylulose-5-phosphate reductoisomerase: FHQ07_13025.
3. 2-C-Methyl-D-erythritol 4-phosphate => 4-(Cytidine 5'-diphospho)-2-C-methyl-D-erythritol. 2-C-Methyl-D-erythritol 4-phosphate + CTP <=> 4-(Cytidine 5'-diphospho)-2-C-methyl-D-erythritol + Diphosphate (R05633, EC 2.7.7.60). Catalysed by 2-C-methyl-D-erythritol 4-phosphate cytidylyltransferase: FHQ07_04175, FHQ07_10575.
4. 4-(Cytidine 5'-diphospho)-2-C-methyl-D-erythritol => 2-Phospho-4-(cytidine 5'-diphospho)-2-C-methyl-D-erythritol. 4-(Cytidine 5'-diphospho)-2-C-methyl-D-erythritol + ATP <=> 2-Phospho-4-(cytidine 5'-diphospho)-2-C-methyl-D-erythritol + ADP (R05634, EC 2.7.1.148). Catalysed by 4-diphosphocytidyl-2-C-methyl-D-erythritol kinase: ispE (FHQ07_04975).
5. 2-Phospho-4-(cytidine 5'-diphospho)-2-C-methyl-D-erythritol => 2-C-Methyl-D-erythritol 2,4-cyclodiphosphate. 2-Phospho-4-(cytidine 5'-diphospho)-2-C-methyl-D-erythritol <=> 2-C-Methyl-D-erythritol 2,4-cyclodiphosphate + CMP (R05637, EC 4.6.1.12). Catalysed by 2-C-methyl-D-erythritol 2,4-cyclodiphosphate synthase: ispF (FHQ07_04170).
6. 2-C-Methyl-D-erythritol 2,4-cyclodiphosphate => 1-Hydroxy-2-methyl-2-butenyl 4-diphosphate. 2-C-Methyl-D-erythritol 2,4-cyclodiphosphate + 2 Reduced ferredoxin <=> 1-Hydroxy-2-methyl-2-butenyl 4-diphosphate + H2O + 2 Oxidized ferredoxin (R08689, EC 1.17.7.1). Catalysed by (E)-4-hydroxy-3-methylbut-2-enyl-diphosphate synthase: ispG (FHQ07_02935). Alternatively: 1-Hydroxy-2-methyl-2-butenyl 4-diphosphate + H2O + Oxidized flavodoxin <=> 2-C-Methyl-D-erythritol 2,4-cyclodiphosphate + Reduced flavodoxin (R10859, EC 1.17.7.3). Catalysed by (E)-4-hydroxy-3-methylbut-2-enyl-diphosphate synthase: ispG.
7. 1-Hydroxy-2-methyl-2-butenyl 4-diphosphate => Isopentenyl diphosphate. 1-Hydroxy-2-methyl-2-butenyl 4-diphosphate + 2 Reduced ferredoxin + 2 H+ <=> Isopentenyl diphosphate + 2 Oxidized ferredoxin + H2O (R05884, EC 1.17.7.4). Catalysed by 4-hydroxy-3-methylbut-2-en-1-yl diphosphate reductase: ispH (FHQ07_13495).
8. Isopentenyl diphosphate <=> Dimethylallyl diphosphate. Reaction R01123. No gene is listed for this step.

## C10-C20 isoprenoid biosynthesis, bacteria (module M00364, partly present)
1. Dimethylallyl diphosphate + Isopentenyl diphosphate => Geranyl diphosphate. Dimethylallyl diphosphate + Isopentenyl diphosphate <=> Diphosphate + Geranyl diphosphate (R01658, EC 2.5.1.1). Catalysed by farnesyl diphosphate synthase: FHQ07_12950.
2. Geranyl diphosphate + Isopentenyl diphosphate => trans,trans-Farnesyl diphosphate. Geranyl diphosphate + Isopentenyl diphosphate <=> Diphosphate + trans,trans-Farnesyl diphosphate (R02003, EC 2.5.1.10). Catalysed by farnesyl diphosphate synthase: FHQ07_12950.
3. trans,trans-Farnesyl diphosphate + Isopentenyl diphosphate => Geranylgeranyl diphosphate. Reaction R02061. No gene is listed for this step.

## Further reactions
  Acetyl-CoA <=> Acetoacetyl-CoA. 2 Acetyl-CoA <=> CoA + Acetoacetyl-CoA (R00238, EC 2.3.1.9). Catalysed by acetyl-CoA C-acetyltransferase: FHQ07_02280, FHQ07_08040.
  1-Hydroxy-2-methyl-2-butenyl 4-diphosphate => Dimethylallyl diphosphate. Dimethylallyl diphosphate + 2 Oxidized ferredoxin + H2O <=> 1-Hydroxy-2-methyl-2-butenyl 4-diphosphate + 2 Reduced ferredoxin + 2 H+ (R08210, EC 1.17.7.4). Catalysed by 4-hydroxy-3-methylbut-2-en-1-yl diphosphate reductase: ispH.
  trans,trans-Farnesyl diphosphate => di-trans,poly-cis-Undecaprenyl diphosphate. trans,trans-Farnesyl diphosphate + 8 Isopentenyl diphosphate <=> di-trans,poly-cis-Undecaprenyl diphosphate + 8 Diphosphate (R06447, EC 2.5.1.31). Catalysed by undecaprenyl diphosphate synthase: uppS (FHQ07_13035).
  trans,trans-Farnesyl diphosphate => all-trans-Octaprenyl diphosphate. trans,trans-Farnesyl diphosphate + 5 Isopentenyl diphosphate <=> all-trans-Octaprenyl diphosphate + 5 Diphosphate (R09248, EC 2.5.1.90). Catalysed by octaprenyl-diphosphate synthase: FHQ07_12090.
